Transport, Inner Membrane in Oscillatoriales cyanobacterium JSC 12
Subsystem of EMBL GEMs Oscillatoriales cyanobacterium JSC 12, a genome-scale metabolic model of Oscillatoriales cyanobacterium JSC 12. It holds 88 reactions and 43 genes.
The model file names no subsystems; reactions are grouped by the subsystem or pathway that their identifiers have in BiGG, VMH, KEGG or MetaCyc, so a group may be only a fragment of its pathway.

1. 1,2 diacylglycerol transport via flipping (periplasm to cytoplasm, n-C18:1)
   1,2-Diacyl-sn-glycerol (dioctadec-11-enoyl, n-C18:1) [periplasm] → 1,2-Diacyl-sn-glycerol (dioctadec-11-enoyl, n-C18:1) [cytosol]

2. 2-Acyl-sn-glycero-3-phosphoethanolamine (n-C12:0) transporter via facilitated diffusion (periplasm)
   2-Acyl-sn-glycero-3-phosphoethanolamine (n-C12:0) [periplasm] → 2-Acyl-sn-glycero-3-phosphoethanolamine (n-C12:0) [cytosol]

3. 2-Acyl-sn-glycero-3-phosphoethanolamine (n-C14:0) transporter via facilitated diffusion (periplasm)
   2-Acyl-sn-glycero-3-phosphoethanolamine (n-C14:0) [periplasm] → 2-Acyl-sn-glycero-3-phosphoethanolamine (n-C14:0) [cytosol]

4. 2-Acyl-sn-glycero-3-phosphoethanolamine (n-C14:1) transporter via facilitated diffusion (periplasm)
   2-Acyl-sn-glycero-3-phosphoethanolamine (n-C14:1) [periplasm] → 2-Acyl-sn-glycero-3-phosphoethanolamine (n-C14:1) [cytosol]

5. 2-Acyl-sn-glycero-3-phosphoethanolamine (n-C16:0) transporter via facilitated diffusion (periplasm)
   2-Acyl-sn-glycero-3-phosphoethanolamine (n-C16:0) [periplasm] → 2-Acyl-sn-glycero-3-phosphoethanolamine (n-C16:0) [cytosol]

6. 2-Acyl-sn-glycero-3-phosphoethanolamine (n-C16:1) transporter via facilitated diffusion (periplasm)
   2-Acyl-sn-glycero-3-phosphoethanolamine (n-C16:1) [periplasm] → 2-Acyl-sn-glycero-3-phosphoethanolamine (n-C16:1) [cytosol]

7. 2-Acyl-sn-glycero-3-phosphoethanolamine (n-C18:0) transporter via facilitated diffusion (periplasm)
   2-Acyl-sn-glycero-3-phosphoethanolamine (n-C18:0) [periplasm] → 2-Acyl-sn-glycero-3-phosphoethanolamine (n-C18:0) [cytosol]

8. 2-Acyl-sn-glycero-3-phosphoethanolamine (n-C18:1) transporter via facilitated diffusion (periplasm)
   2-Acyl-sn-glycero-3-phosphoethanolamine (n-C18:1) [periplasm] → 2-Acyl-sn-glycero-3-phosphoethanolamine (n-C18:1) [cytosol]

9. 2-Acyl-sn-glycero-3-phosphoglycerol (n-C12:0) transporter via facilitated diffusion (periplasm)
   2-Acyl-sn-glycero-3-phosphoglycerol (n-C12:0) [periplasm] → 2-Acyl-sn-glycero-3-phosphoglycerol (n-C12:0) [cytosol]

10. 2-Acyl-sn-glycero-3-phosphoglycerol (n-C14:0) transporter via facilitated diffusion (periplasm)
   2-Acyl-sn-glycero-3-phosphoglycerol (n-C14:0) [periplasm] → 2-Acyl-sn-glycero-3-phosphoglycerol (n-C14:0) [cytosol]

11. 2-Acyl-sn-glycero-3-phosphoglycerol (n-C14:1) transporter via facilitated diffusion (periplasm)
   2-Acyl-sn-glycero-3-phosphoglycerol (n-C14:1) [periplasm] → 2-Acyl-sn-glycero-3-phosphoglycerol (n-C14:1) [cytosol]

12. 2-Acyl-sn-glycero-3-phosphoglycerol (n-C16:0) transporter via facilitated diffusion (periplasm)
   2-Acyl-sn-glycero-3-phosphoglycerol (n-C16:0) [periplasm] → 2-Acyl-sn-glycero-3-phosphoglycerol (n-C16:0) [cytosol]

13. 2-Acyl-sn-glycero-3-phosphoglycerol (n-C16:1) transporter via facilitated diffusion (periplasm)
   2-Acyl-sn-glycero-3-phosphoglycerol (n-C16:1) [periplasm] → 2-Acyl-sn-glycero-3-phosphoglycerol (n-C16:1) [cytosol]

14. 2-Acyl-sn-glycero-3-phosphoglycerol (n-C18:0) transporter via facilitated diffusion (periplasm)
   2-Acyl-sn-glycero-3-phosphoglycerol (n-C18:0) [periplasm] → 2-Acyl-sn-glycero-3-phosphoglycerol (n-C18:0) [cytosol]

15. 2-Acyl-sn-glycero-3-phosphoglycerol (n-C18:1) transporter via facilitated diffusion (periplasm)
   2-Acyl-sn-glycero-3-phosphoglycerol (n-C18:1) [periplasm] → 2-Acyl-sn-glycero-3-phosphoglycerol (n-C18:1) [cytosol]

16. 3,4DHBZ1t LPAREN pp RPAREN
   H+ [periplasm] + 3,4-Dihydroxybenzoate [periplasm] ⇌ H+ [cytosol] + 3,4-Dihydroxybenzoate [cytosol]
   Genes: WP_009768782.1

17. 3OXOADPt LPAREN pp RPAREN
   H+ [periplasm] + 3-Oxoadipate [periplasm] ⇌ H+ [cytosol] + 3-Oxoadipate [cytosol]

18. 4 hydroxyphenylacetate transport in via proton symport periplasm
   H+ [periplasm] + 4-Hydroxyphenylacetate [periplasm] → H+ [cytosol] + 4-Hydroxyphenylacetate [cytosol]

19. Adenine transport via proton symport (reversible) (periplasm)
   Adenine [periplasm] + H+ [periplasm] ⇌ Adenine [cytosol] + H+ [cytosol]
   Genes: WP_009554146.1

20. L-alanine transport via ABC system (periplasm)
   ATP [cytosol] + H2O [cytosol] + L-Alanine [periplasm] → ADP [cytosol] + L-Alanine [cytosol] + H+ [cytosol] + Phosphate [cytosol]
   Genes: WP_009555976.1 and WP_009556089.1 and WP_009768201.1 and WP_009769303.1 and WP_051164048.1

21. L-arginine transport via ABC system (periplasm), EC 3.6.3.21
   ATP [cytosol] + H2O [cytosol] + L-Arginine [periplasm] → ADP [cytosol] + L-Arginine [cytosol] + H+ [cytosol] + Phosphate [cytosol]
   Genes: (WP_009555062.1 and WP_009555063.1) or (WP_009554125.1 and WP_009555125.1 and WP_009556094.1 and WP_009556095.1)

22. L-aspartate transport via ABC system (periplasm), EC 3.6.3.21
   ATP [cytosol] + H2O [cytosol] + L-Aspartate [periplasm] → ADP [cytosol] + L-Aspartate [cytosol] + H+ [cytosol] + Phosphate [cytosol]
   Genes: WP_009554125.1 and WP_009555125.1 and WP_009556094.1 and WP_009556095.1

23. L-aspartate transport in via proton symport (periplasm)
   L-Aspartate [periplasm] + H+ [periplasm] → L-Aspartate [cytosol] + H+ [cytosol]
   Genes: WP_009554122.1

24. Bicarbonate transport via ABC system (periplasm)
   ATP [cytosol] + H2O [cytosol] + Bicarbonate [periplasm] → ADP [cytosol] + H+ [cytosol] + Bicarbonate [cytosol] + Phosphate [cytosol]
   Genes: WP_009554635.1 and WP_009767691.1 and WP_009767692.1 and WP_036615690.1

25. Calcium transport via ABC system (periplasm), EC 3.6.3.8
   ATP [cytosol] + H2O [cytosol] + Calcium [periplasm] → ADP [cytosol] + Calcium [cytosol] + H+ [cytosol] + Phosphate [cytosol]
   Genes: WP_009555980.1 or WP_009769147.1

26. Cellobiose transport via PEPPyr PTS
   Phosphoenolpyruvate [cytosol] + Cellobiose [extracellular space] → Pyruvate [cytosol] + 6pgg c [cytosol]

27. L-carnitine outward transport (H+ antiport)
   L-Carnitine [periplasm] + H+ [periplasm] ⇌ L-Carnitine [cytosol] + H+ [cytosol]

28. Carnitine/butyrobetaine antiporter (periplasm)
   Gamma-butyrobetaine [cytosol] + L-Carnitine [periplasm] → L-Carnitine [cytosol] + Gamma-butyrobetaine [periplasm]

29. Cytosine transport in via proton symport (periplasm)
   Cytosine [periplasm] + H+ [periplasm] → Cytosine [cytosol] + H+ [cytosol]
   Genes: WP_009556680.1

30. Copper transport via ABC system (periplasm), EC 3.6.3.4
   ATP [cytosol] + H2O [cytosol] + Cu2+ [periplasm] → ADP [cytosol] + Cu2+ [cytosol] + H+ [cytosol] + Phosphate [cytosol]
   Genes: WP_009769241.1

31. Enterochelin transport2 via ABC system periplasm
   ATP [cytosol] + Enterochelin [cytosol] + H2O [cytosol] → ADP [cytosol] + H+ [cytosol] + Phosphate [cytosol] + Enterochelin [periplasm]
   Genes: WP_009555444.1 or WP_009767845.1

32. Formamide transport
   Formamide [cytosol] ⇌ Formamide [periplasm]

33. D-glucose transport in via proton symport (periplasm)
   D-Glucose [periplasm] + H+ [periplasm] → D-Glucose [cytosol] + H+ [cytosol]
   Genes: WP_009768782.1

34. L-glutamine transport via ABC system (periplasm), EC 3.6.3.21
   ATP [cytosol] + H2O [cytosol] + L-Glutamine [periplasm] → ADP [cytosol] + L-Glutamine [cytosol] + H+ [cytosol] + Phosphate [cytosol]
   Genes: (WP_009555062.1 and WP_009555063.1) or (WP_009555976.1 and WP_009556089.1 and WP_009768201.1 and WP_009769303.1 and WP_051164048.1)

35. L-glutamate transport via ABC system (periplasm), EC 3.6.3.21
   ATP [cytosol] + H2O [cytosol] + L-Glutamate [periplasm] → ADP [cytosol] + L-Glutamate [cytosol] + H+ [cytosol] + Phosphate [cytosol]
   Genes: WP_009554125.1 and WP_009555125.1 and WP_009556094.1 and WP_009556095.1

36. L-glutamate transport via proton symport, reversible (periplasm)
   L-Glutamate [periplasm] + H+ [periplasm] ⇌ L-Glutamate [cytosol] + H+ [cytosol]
   Genes: WP_009554122.1

37. Sn-Glycerol 3-phosphate transport via ABC system (periplasm), EC 3.6.3.20
   ATP [cytosol] + H2O [cytosol] + Glycerol 3-phosphate [periplasm] → ADP [cytosol] + Glycerol 3-phosphate [cytosol] + H+ [cytosol] + Phosphate [cytosol]

38. Glutathione export via ABC system (cytoplasm to periplasm)
   ATP [cytosol] + Reduced glutathione [cytosol] + H2O [cytosol] → ADP [cytosol] + H+ [cytosol] + Phosphate [cytosol] + Reduced glutathione [periplasm]
   Genes: WP_009555096.1

39. Guanine transport in via proton symport (periplasm)
   Guanine [periplasm] + H+ [periplasm] → Guanine [cytosol] + H+ [cytosol]
   Genes: WP_009554146.1

40. Bicarbonate transport (Na/HCO3 cotransport periplasme)
   Sodium [periplasm] + Bicarbonate [periplasm] → Bicarbonate [cytosol] + Sodium [cytosol]
   Genes: WP_009555169.1 or WP_009768297.1

41. H2O transport via diffusion (periplasm)
   H2O [periplasm] ⇌ H2O [cytosol]
   Genes: WP_009556218.1 (can also be spontaneous)

42. H2s transport (periplasm)
   Hydrogen sulfide [cytosol] → Hydrogen sulfide [periplasm]
   Genes: none (spontaneous)

43. L-histidine transport via ABC system (periplasm), EC 3.6.3.21
   ATP [cytosol] + H2O [cytosol] + L-Histidine [periplasm] → ADP [cytosol] + H+ [cytosol] + L-Histidine [cytosol] + Phosphate [cytosol]
   Genes: (WP_009555062.1 and WP_009555063.1) or (WP_009554125.1 and WP_009555125.1 and WP_009556094.1 and WP_009556095.1) or (WP_009555976.1 and WP_009556089.1 and WP_009768201.1 and WP_009769303.1 and WP_051164048.1)

44. L-isoleucine transport via ABC system (periplasm)
   ATP [cytosol] + H2O [cytosol] + L-Isoleucine [periplasm] → ADP [cytosol] + H+ [cytosol] + L-Isoleucine [cytosol] + Phosphate [cytosol]
   Genes: WP_009554125.1 and WP_009555125.1 and WP_009556094.1 and WP_009556095.1

45. L-leucine transport via ABC system (periplasm)
   ATP [cytosol] + H2O [cytosol] + L-Leucine [periplasm] → ADP [cytosol] + H+ [cytosol] + L-Leucine [cytosol] + Phosphate [cytosol]
   Genes: (WP_009554125.1 and WP_009555125.1 and WP_009556094.1 and WP_009556095.1) or (WP_009555976.1 and WP_009556089.1 and WP_009768201.1 and WP_009769303.1 and WP_051164048.1)

46. L-lysine transport via ABC system (periplasm), EC 3.6.3.21
   ATP [cytosol] + H2O [cytosol] + L-Lysine [periplasm] → ADP [cytosol] + H+ [cytosol] + L-Lysine [cytosol] + Phosphate [cytosol]
   Genes: WP_009555062.1 and WP_009555063.1

47. Melibiose transport in via symport (periplasm)
   H+ [periplasm] + Melibiose [periplasm] → H+ [cytosol] + Melibiose [cytosol]
   Genes: WP_009767916.1

48. L-methionine transport via ABC system (periplasm)
   ATP [cytosol] + H2O [cytosol] + L-Methionine [periplasm] → ADP [cytosol] + H+ [cytosol] + L-Methionine [cytosol] + Phosphate [cytosol]
   Genes: WP_009554125.1 and WP_009555125.1 and WP_009556094.1 and WP_009556095.1

49. Manganese (Mn+2) transport in via proton symport (periplasm)
   H+ [periplasm] + Mn2+ [periplasm] → H+ [cytosol] + Mn2+ [cytosol]
   Genes: WP_009555040.1 and WP_009556591.1 and WP_009556713.1

50. Nitrogen exchange, diffusion (periplasm)
   Nitrogen [periplasm] ⇌ Nitrogen [cytosol]

51. Nitrate transport via ABC system (periplasm), EC 3.6.3.26
   ATP [cytosol] + H2O [cytosol] + Nitrate [periplasm] → ADP [cytosol] + H+ [cytosol] + Nitrate [cytosol] + Phosphate [cytosol]
   Genes: WP_009554635.1 and WP_009554637.1 and WP_036615690.1

52. Phosphatidate transport via ABC system (n-C12:0, periplasm)
   ATP [cytosol] + H2O [cytosol] + 1,2-didodecanoyl-sn-glycerol 3-phosphate [cytosol] → ADP [cytosol] + H+ [cytosol] + Phosphate [cytosol] + 1,2-didodecanoyl-sn-glycerol 3-phosphate [periplasm]
   Genes: WP_009555935.1 or WP_009556906.1 or WP_009769360.1

53. Phosphatidate transport via ABC system (n-C14:0, periplasm)
   ATP [cytosol] + H2O [cytosol] + 1,2-ditetradecanoyl-sn-glycerol 3-phosphate [cytosol] → ADP [cytosol] + H+ [cytosol] + Phosphate [cytosol] + 1,2-ditetradecanoyl-sn-glycerol 3-phosphate [periplasm]
   Genes: WP_009555935.1 or WP_009556906.1 or WP_009769360.1

54. Phosphatidate transport via ABC system (n-C16:0, periplasm)
   ATP [cytosol] + H2O [cytosol] + 1,2-dihexadecanoyl-sn-glycerol 3-phosphate [cytosol] → ADP [cytosol] + H+ [cytosol] + Phosphate [cytosol] + 1,2-dihexadecanoyl-sn-glycerol 3-phosphate [periplasm]
   Genes: WP_009555935.1 or WP_009556906.1 or WP_009769360.1

55. Phosphatidate transport via ABC system (n-C16:1, periplasm)
   ATP [cytosol] + H2O [cytosol] + 1,2-dihexadec-9-enoyl-sn-glycerol 3-phosphate [cytosol] → ADP [cytosol] + H+ [cytosol] + Phosphate [cytosol] + 1,2-dihexadec-9-enoyl-sn-glycerol 3-phosphate [periplasm]
   Genes: WP_009555935.1 or WP_009556906.1 or WP_009769360.1

56. Phosphatidate transport via ABC system (n-C18:0, periplasm)
   ATP [cytosol] + H2O [cytosol] + 1,2-dioctadecanoyl-sn-glycerol 3-phosphate [cytosol] → ADP [cytosol] + H+ [cytosol] + Phosphate [cytosol] + 1,2-dioctadecanoyl-sn-glycerol 3-phosphate [periplasm]
   Genes: WP_009555935.1 or WP_009556906.1 or WP_009769360.1

57. Phosphatidate transport via ABC system (n-C18:1, periplasm)
   ATP [cytosol] + H2O [cytosol] + 1,2-dioctadec-11-enoyl-sn-glycerol 3-phosphate [cytosol] → ADP [cytosol] + H+ [cytosol] + Phosphate [cytosol] + 1,2-dioctadec-11-enoyl-sn-glycerol 3-phosphate [periplasm]
   Genes: WP_009555935.1 or WP_009556906.1 or WP_009769360.1

58. Phosphatidylethanolamine transport via ABC system (n-C12:0, periplasm)
   ATP [cytosol] + H2O [cytosol] + Phosphatidylethanolamine (didodecanoyl, n-C12:0) [cytosol] → ADP [cytosol] + H+ [cytosol] + Phosphate [cytosol] + Phosphatidylethanolamine (didodecanoyl, n-C12:0) [periplasm]
   Genes: WP_009555935.1 or WP_009556906.1 or WP_009769360.1

59. Phosphatidylethanolamine transport via ABC system (n-C14:0, periplasm)
   ATP [cytosol] + H2O [cytosol] + Phosphatidylethanolamine (ditetradecanoyl, n-C14:0) [cytosol] → ADP [cytosol] + H+ [cytosol] + Phosphate [cytosol] + Phosphatidylethanolamine (ditetradecanoyl, n-C14:0) [periplasm]
   Genes: WP_009555935.1 or WP_009556906.1 or WP_009769360.1

60. Phosphatidylethanolamine transport via ABC system (n-C14:1, periplasm)
   ATP [cytosol] + H2O [cytosol] + Phosphatidylethanolamine (ditetradec-7-enoyl, n-C14:1) [cytosol] → ADP [cytosol] + H+ [cytosol] + Phosphate [cytosol] + Phosphatidylethanolamine (ditetradec-7-enoyl, n-C14:1) [periplasm]
   Genes: WP_009555935.1 or WP_009556906.1 or WP_009769360.1

61. Phosphatidylethanolamine transport via ABC system (n-C16:0, periplasm)
   ATP [cytosol] + H2O [cytosol] + Phosphatidylethanolamine (dihexadecanoyl, n-C16:0) [cytosol] → ADP [cytosol] + H+ [cytosol] + Phosphate [cytosol] + Phosphatidylethanolamine (dihexadecanoyl, n-C16:0) [periplasm]
   Genes: WP_009555935.1 or WP_009556906.1 or WP_009769360.1

62. Phosphatidylethanolamine transport via ABC system (n-C16:1, periplasm)
   ATP [cytosol] + H2O [cytosol] + Phosphatidylethanolamine (dihexadec-9enoyl, n-C16:1) [cytosol] → ADP [cytosol] + H+ [cytosol] + Phosphate [cytosol] + Phosphatidylethanolamine (dihexadec-9enoyl, n-C16:1) [periplasm]
   Genes: WP_009555935.1 or WP_009556906.1 or WP_009769360.1

63. Phosphatidylethanolamine transport via ABC system (n-C18:0, periplasm)
   ATP [cytosol] + H2O [cytosol] + Phosphatidylethanolamine (dioctadecanoyl, n-C18:0) [cytosol] → ADP [cytosol] + H+ [cytosol] + Phosphate [cytosol] + Phosphatidylethanolamine (dioctadecanoyl, n-C18:0) [periplasm]
   Genes: WP_009555935.1 or WP_009556906.1 or WP_009769360.1

64. Phosphatidylethanolamine transport via ABC system (n-C18:1, periplasm)
   ATP [cytosol] + H2O [cytosol] + Phosphatidylethanolamine (dioctadec-11-enoyl, n-C18:1) [cytosol] → ADP [cytosol] + H+ [cytosol] + Phosphate [cytosol] + Phosphatidylethanolamine (dioctadec-11-enoyl, n-C18:1) [periplasm]
   Genes: WP_009555935.1 or WP_009556906.1 or WP_009769360.1

65. Phosphatidylglycerol transport via ABC system (n-C12:0, periplasm)
   ATP [cytosol] + H2O [cytosol] + Phosphatidylglycerol (didodecanoyl, n-C12:0) [cytosol] → ADP [cytosol] + H+ [cytosol] + Phosphate [cytosol] + Phosphatidylglycerol (didodecanoyl, n-C12:0) [periplasm]
   Genes: WP_009555935.1 or WP_009556906.1 or WP_009769360.1

66. Phosphatidylglycerol transport via ABC system (n-C14:0, periplasm)
   ATP [cytosol] + H2O [cytosol] + Phosphatidylglycerol (ditetradecanoyl, n-C14:0) [cytosol] → ADP [cytosol] + H+ [cytosol] + Phosphate [cytosol] + Phosphatidylglycerol (ditetradecanoyl, n-C14:0) [periplasm]
   Genes: WP_009555935.1 or WP_009556906.1 or WP_009769360.1

67. Phosphatidylglycerol transport via ABC system (n-C14:1, periplasm)
   ATP [cytosol] + H2O [cytosol] + Phosphatidylglycerol (ditetradec-7-enoyl, n-C14:1) [cytosol] → ADP [cytosol] + H+ [cytosol] + Phosphate [cytosol] + Phosphatidylglycerol (ditetradec-7-enoyl, n-C14:1) [periplasm]
   Genes: WP_009555935.1 or WP_009556906.1 or WP_009769360.1

68. Phosphatidylglycerol transport via ABC system (n-C16:0, periplasm)
   ATP [cytosol] + H2O [cytosol] + Phosphatidylglycerol (dihexadecanoyl, n-C16:0) [cytosol] → ADP [cytosol] + H+ [cytosol] + Phosphate [cytosol] + Phosphatidylglycerol (dihexadecanoyl, n-C16:0) [periplasm]
   Genes: WP_009555935.1 or WP_009556906.1 or WP_009769360.1

69. Phosphatidylglycerol transport via ABC system (n-C16:1, periplasm)
   ATP [cytosol] + H2O [cytosol] + Phosphatidylglycerol (dihexadec-9-enoyl, n-C16:1) [cytosol] → ADP [cytosol] + H+ [cytosol] + Phosphate [cytosol] + Phosphatidylglycerol (dihexadec-9-enoyl, n-C16:1) [periplasm]
   Genes: WP_009555935.1 or WP_009556906.1 or WP_009769360.1

70. Phosphatidylglycerol transport via ABC system (n-C18:0, periplasm)
   ATP [cytosol] + H2O [cytosol] + Phosphatidylglycerol (dioctadecanoyl, n-C18:0) [cytosol] → ADP [cytosol] + H+ [cytosol] + Phosphate [cytosol] + Phosphatidylglycerol (dioctadecanoyl, n-C18:0) [periplasm]
   Genes: WP_009555935.1 or WP_009556906.1 or WP_009769360.1

71. Phosphatidylglycerol transport via ABC system (n-C18:1, periplasm)
   ATP [cytosol] + H2O [cytosol] + Phosphatidylglycerol (dioctadec-11-enoyl, n-C18:1) [cytosol] → ADP [cytosol] + H+ [cytosol] + Phosphate [cytosol] + Phosphatidylglycerol (dioctadec-11-enoyl, n-C18:1) [periplasm]
   Genes: WP_009555935.1 or WP_009556906.1 or WP_009769360.1

72. Phosphatidylglycerophosphate transport via ABC system (n-C16:0, periplasm)
   ATP [cytosol] + H2O [cytosol] + Phosphatidylglycerophosphate (dihexadecanoyl, n-C16:0) [cytosol] → ADP [cytosol] + H+ [cytosol] + Phosphate [cytosol] + Phosphatidylglycerophosphate (dihexadecanoyl, n-C16:0) [periplasm]
   Genes: WP_009555935.1 or WP_009556906.1 or WP_009769360.1

73. Phosphatidylglycerophosphate transport via ABC system (n-C16:1, periplasm)
   ATP [cytosol] + H2O [cytosol] + Phosphatidylglycerophosphate (dihexadec-9-enoyl, n-C16:1) [cytosol] → ADP [cytosol] + H+ [cytosol] + Phosphate [cytosol] + Phosphatidylglycerophosphate (dihexadec-9-enoyl, n-C16:1) [periplasm]
   Genes: WP_009555935.1 or WP_009556906.1 or WP_009769360.1

74. Phosphatidylglycerophosphate transport via ABC system (n-C18:0, periplasm)
   ATP [cytosol] + H2O [cytosol] + Phosphatidylglycerophosphate (dioctadecanoyl, n-C18:0) [cytosol] → ADP [cytosol] + H+ [cytosol] + Phosphate [cytosol] + Phosphatidylglycerophosphate (dioctadecanoyl, n-C18:0) [periplasm]
   Genes: WP_009555935.1 or WP_009556906.1 or WP_009769360.1

75. Phosphatidylglycerophosphate transport via ABC system (n-C18:1, periplasm)
   ATP [cytosol] + H2O [cytosol] + Phosphatidylglycerophosphate (dioctadec-11-enoyl, n-C18:1) [cytosol] → ADP [cytosol] + H+ [cytosol] + Phosphate [cytosol] + Phosphatidylglycerophosphate (dioctadec-11-enoyl, n-C18:1) [periplasm]
   Genes: WP_009555935.1 or WP_009556906.1 or WP_009769360.1

76. L-proline transport via ABC system (periplasm)
   ATP [cytosol] + H2O [cytosol] + L-Proline [periplasm] → ADP [cytosol] + H+ [cytosol] + Phosphate [cytosol] + L-Proline [cytosol]
   Genes: (WP_009554125.1 and WP_009555125.1 and WP_009556094.1 and WP_009556095.1) or (WP_009555976.1 and WP_009556089.1 and WP_009768201.1 and WP_009769303.1 and WP_051164048.1)

77. Putrescine transport via ABC system (periplasm), EC 3.6.3.31
   ATP [cytosol] + H2O [cytosol] + Putrescine [periplasm] → ADP [cytosol] + H+ [cytosol] + Phosphate [cytosol] + Putrescine [cytosol]
   Genes: WP_009556738.1 and WP_009556740.1 and WP_009556741.1 and WP_036616696.1

78. Pyridoxamine import
   Pyridoxamine [periplasm] → Pyridoxamine [cytosol]

79. D-ribose transport via ABC system (periplasm), EC 3.6.3.17
   ATP [cytosol] + H2O [cytosol] + D-Ribose [periplasm] → ADP [cytosol] + H+ [cytosol] + Phosphate [cytosol] + D-Ribose [cytosol]
   Genes: WP_009556506.1

80. Salmochelin S4 transport via ABC system periplasm
   ATP [cytosol] + H2O [cytosol] + Salmochelin-S4 [cytosol] → ADP [cytosol] + H+ [cytosol] + Phosphate [cytosol] + Salmochelin-S4 [periplasm]
   Genes: WP_009555444.1 or WP_009767845.1

81. Salmochelin SX facilitated transport periplasm
   Salmochelin-SX [periplasm] ⇌ Salmochelin-SX [cytosol]

82. L-serine reversible transport via proton symport (periplasm)
   H+ [periplasm] + L-Serine [periplasm] ⇌ H+ [cytosol] + L-Serine [cytosol]

83. UHBZ1t LPAREN pp RPAREN
   H+ [periplasm] + 4-Hydroxybenzoate [periplasm] ⇌ 4-Hydroxybenzoate [cytosol] + H+ [cytosol]
   Genes: WP_009768782.1

84. Urea transport via facilitate diffusion (periplasm)
   Urea [periplasm] ⇌ Urea [cytosol]

85. L-valine transport via ABC system (periplasm)
   ATP [cytosol] + H2O [cytosol] + L-Valine [periplasm] → ADP [cytosol] + H+ [cytosol] + Phosphate [cytosol] + L-Valine [cytosol]
   Genes: WP_009554125.1 and WP_009555125.1 and WP_009556094.1 and WP_009556095.1

86. Xanthine transport in via proton symport (periplasm)
   H+ [periplasm] + Xanthine [periplasm] → H+ [cytosol] + Xanthine [cytosol]
   Genes: WP_009554146.1

87. Indole transport via proton symport, irreversible (periplasm)
   H+ [cytosol] + Indole [cytosol] → H+ [periplasm] + Indole [periplasm]
   Genes: WP_009555621.1 or WP_009555778.1

88. Indole transport via proton symport, reversible (periplasm)
   H+ [periplasm] + Indole [periplasm] ⇌ H+ [cytosol] + Indole [cytosol]

Genes: WP_009768782.1, WP_009554146.1, WP_009555976.1, WP_009556089.1, WP_009768201.1, WP_009769303.1, WP_051164048.1, WP_009555062.1, WP_009555063.1, WP_009554125.1, WP_009555125.1, WP_009556094.1, WP_009556095.1, WP_009554122.1, WP_009554635.1, WP_009767691.1, WP_009767692.1, WP_036615690.1, WP_009555980.1, WP_009769147.1, WP_009556680.1, WP_009769241.1, WP_009555444.1, WP_009767845.1, WP_009555096.1, WP_009555169.1, WP_009768297.1, WP_009556218.1, WP_009555621.1, WP_009555778.1, WP_009767916.1, WP_009555040.1, WP_009556591.1, WP_009556713.1, WP_009554637.1, WP_009555935.1, WP_009556906.1, WP_009769360.1, WP_009556738.1, WP_009556740.1, WP_009556741.1, WP_036616696.1, WP_009556506.1